Phospholipid metabolism in Gracilibacillus oryzae

Class: Lipid metabolism. Proteins placed by automatic annotation (unreviewed entries).

Member: acyl phosphate:glycerol-3-phosphate acyltransferase (EC 2.3.1.275). Genes: plsY (F9U64_04235, A0A7C8L1C1)
  an acyl phosphate + sn-glycerol 3-phosphate = a 1-acyl-sn-glycero-3-phosphate + phosphate [RHEA:34075]
Member: phosphate acyltransferase (EC 2.3.1.274). Genes: plsX (F9U64_03550, A0A7C8GWB7)
  a fatty acyl-[ACP] + phosphate = an acyl phosphate + holo-[ACP] [RHEA:42292]
